EMBL GEMs Mycoplasma meleagridis ATCC 25294, a genome-scale metabolic model of Mycoplasma meleagridis ATCC 25294: subsystems with one or two reactions
The model file names no subsystems; reactions are grouped by the subsystem or pathway that their identifiers have in BiGG, VMH, KEGG or MetaCyc, so a group may be only a fragment of its pathway.

- 2 Acetyl-CoA ⇌ Acetoacetyl-CoA + CoA in the cytosol. Acetyl-CoA C-acetyltransferase (EC 2.3.1.9), no gene assigned.
Subsystem: Membrane Lipid Metabolism

- 2-Oxoglutarate + CoA + NAD+ → CO2 + NADH + Succinyl-CoA in the cytosol. 2-Oxogluterate dehydrogenase (EC 2.3.1.61), no gene assigned.
Subsystem: Citric Acid Cycle

- L-Aspartate + ATP + Ammonium → AMP + L-Asparagine + H+ + Diphosphate in the cytosol. Asparagine synthetase (EC 6.3.1.1), encoded by WP_046097041.1.
- 2-Oxoglutarate + L-Aspartate ⇌ L-Glutamate + Oxaloacetate in the cytosol. Aspartate transaminase (EC 2.6.1.1), no gene assigned.
Subsystem: Alanine and Aspartate Metabolism

- L-Allo-threonine + NADP+ ⇌ L-2-Amino-3-oxobutanoate + H+ + NADPH in the cytosol. L-allo-threonine dehydrogenase (EC 1.1.1.381), no gene assigned.
Subsystem: Threonine and Lysine Metabolism

- ATP + CoA + 4 H+ + Benzoate → AMP + Diphosphate + Benzoyl-CoA in the cytosol. Benzoate CoA ligase (EC 6.2.1.25), no gene assigned.
- CoA + 4 H+ + O-Succinylbenzoyl-CoA ⇌ Succinyl-CoA + Benzoyl-CoA in the cytosol. Benzoylsuccinyl-CoA thiolase, no gene assigned.
Subsystem: Aromatic Compound degradation

- ATP + CO2 + Ammonium ⇌ ADP + Carbamoyl phosphate + 2 H+ in the cytosol. Carbamate kinase (EC 2.7.2.2), encoded by WP_046096884.1.
Subsystem: Nitrogen metabolism

- H2O + CDP-Diacylglycerol Hp specific → CMP + 2 H+ + Phosphatidic acid Hp specific in the cytosol. CDAPPA HP (EC 3.6.1.26), no gene assigned.
- CTP + H+ + Phosphatidic acid Hp specific ⇌ Diphosphate + CDP-Diacylglycerol Hp specific in the cytosol. DASYN HP (EC 2.7.7.41), encoded by WP_046097019.1.
Subsystem: Glycerolipid Synthesis

- ATP + L-Glutamine + H2O + UTP → ADP + CTP + L-Glutamate + 2 H+ + Phosphate in the cytosol. CTP synthase (glutamine) (EC 6.3.4.2), no gene assigned.
- DATP + GMP ⇌ DADP + GDP in the cytosol. Guanylate kinase  GMPdATP (EC 2.7.4.8), encoded by WP_046097142.1.
Subsystem: Purine and Pyrimidine Biosynthesis

- ATP + Deoxyadenosine → ADP + DAMP + H+ in the cytosol. Deoxyadenosine kinase (EC 2.7.1.76), encoded by WP_046096946.1.
Subsystem: Purine metabolism

- ATP + 9 CoA + 8 FAD + 8 H2O + 8 NAD+ + Octadecanoate (n-C18:0) → 9 Acetyl-CoA + AMP + 8 FADH2 + 8 H+ + 8 NADH + Diphosphate in the cytosol. Fatty acid oxidation (octadecanoate), no gene assigned.
Subsystem: Fatty Acid Metabolism

- L-Serine + 5,6,7,8-Tetrahydrofolate ⇌ Glycine + H2O + 5,10-Methylenetetrahydrofolate in the cytosol. Glycine hydroxymethyltransferase, reversible (EC 2.1.2.1), encoded by WP_046096985.1.
- NAD+ + L-Threonine → L-2-Amino-3-oxobutanoate + H+ + NADH in the cytosol. L-threonine dehydrogenase (EC 1.1.1.103), no gene assigned.
Subsystem: Glycine and Serine Metabolism

- CO2 + H2O ⇌ H+ + Bicarbonate in the cytosol. HCO3 equilibration reaction (EC 4.2.1.1), spontaneous (no gene).
Subsystem: Butanoate metabolism

- 2-C-methyl-D-erythritol 2,4-cyclodiphosphate + H+ + Ferredoxin (reduced form 4:2) → 1-hydroxy-2-methyl-2-(E)-butenyl 4-diphosphate + H2O + Ferredoxin (oxidized form 4:2) in the cytosol. 2C-methyl-D-erythritol 2,4 cyclodiphosphate dehydratase, no gene assigned.
- FADH2 + H+ + 5,10-Methylenetetrahydrofolate → 5-Methyltetrahydrofolate + FAD in the cytosol. 5,10-methylenetetrahydrofolate reductase (FADH2) (EC 1.7.99.5), no gene assigned.
Subsystem: Vitamins and Cofactor Biosynthesis

- H+ + 5,10-Methylenetetrahydrofolate + 2 NADH + Ferredoxin (oxidized form 4:2) ⇌ 5-Methyltetrahydrofolate + 2 NAD+ + Ferredoxin (reduced form 4:2) in the cytosol. 5,10-methylenetetrahydrofolate reductase (Ferredoxin) Electron bifurcating, no gene assigned.
Subsystem: Wood Ljungadhl Pathway

- 4 H+ [cytosol] + Menaquinone 8 [cytosol] + NADH [cytosol] → Menaquinol 8 [cytosol] + NAD+ [cytosol] + 3 H+ [periplasm]. NADH dehydrogenase (menaquinone-8 & 3 protons) (periplasm) (EC 1.6.5.3), no gene assigned.
- H+ + NADPH + Oxidized thioredoxin → NADP+ + Reduced thioredoxin in the cytosol. Thioredoxin reductase (NADPH) (EC 1.8.1.9), encoded by WP_046097077.1 or WP_046097094.1.
Subsystem: Oxidative Phosphorylation

- ATP + H2O → ADP + H+ + Phosphate in the cytosol. Nucleoside-triphosphatase (ATP) (EC 3.6.4.9), encoded by WP_046097027.1 or WP_046097035.1 or WP_046097083.1.
- ATP + H2O → ADP + H+ + Phosphate in the cytosol. ATP maintenance requirement (EC 3.6.1.15, 3.6.1.3, 3.6.1.5), spontaneous (no gene).
Subsystem: Biomass and maintenance functions

- H2O + 3'-Phosphoadenylyl sulfate → 2 H+ + Adenosine 3',5'-bisphosphate + Sulfate in the cytosol. PAPSSH (EC 3.6.2.2), no gene assigned.
Subsystem: Sulfur metabolism

- ATP + Bicarbonate + Pyruvate → ADP + H+ + Oxaloacetate + Phosphate in the cytosol. Pyruvate carboxylase (EC 6.4.1.1), no gene assigned.
Subsystem: TCA cycle

- Glyceraldehyde 3-phosphate + L-Glutamine + Alpha-D-Ribose 5-phosphate → L-Glutamate + H+ + 3 H2O + Phosphate + Pyridoxal 5'-phosphate in the cytosol. Pyridoxal-5-phosphate synthase, no gene assigned.
Subsystem: Amino Acid Metabolism

- H2O + Diphosphate → H+ + 2 Phosphate in the cytosol. Inorganic diphosphatase (EC 3.6.1.1), encoded by WP_046096828.1.
- H2O + Inorganic triphosphate → H+ + Phosphate + Diphosphate in the cytosol. Inorganic triphosphatase (EC 3.6.1.25), no gene assigned.
Subsystem: Anaplerotic Reactions

- ATP + Alpha-D-Ribose 5-phosphate ⇌ AMP + H+ + 5-Phospho-alpha-D-ribose 1-diphosphate in the cytosol. Phosphoribosylpyrophosphate synthetase (EC 2.7.6.1), encoded by WP_046097007.1.
Subsystem: Histidine metabolism

- 2 Hydrogen peroxide + Pyridoxamine → 2 H2O + Ammonium + 0.5 O2 + Pyridoxal in the cytosol. Pyridoxal oxidase (EC 1.4.3.5), no gene assigned.
Subsystem: Pyridoxine Metabolism

- L-Allo-threonine → Acetaldehyde + Glycine in the cytosol. L-allo-Threonine Aldolase (EC 4.1.2.5), encoded by WP_046096985.1.
- L-Threonine → Acetaldehyde + Glycine in the cytosol. Threonine aldolase (EC 4.1.2.5), encoded by WP_046096985.1.
Subsystem: Glycine, serine, alanine, and threonine metabolism

- ATP [cytosol] + H2O [cytosol] + L-Threonine [extracellular space] → ADP [cytosol] + H+ [cytosol] + Phosphate [cytosol] + L-Threonine [cytosol]. L-threonine transport via ABC system, no gene assigned.
Subsystem: ATP-driven transport